adenine and adenosine salvage II

Organism: Musa acuminata
Source: BananaCyc enzyme list, placed on PMN pathways by enzyme name (computationally predicted pathway/genome database)

Reaction steps:
1. H2O + adenosine => D-ribofuranose + adenine (EC 3.2.2.7; ADENOSINE-NUCLEOSIDASE-RXN)
   enzyme: adenosine nucleosidase, encoded by MA10_G12720, MA10_G12750, MA05_G24100
2. adenine + 5-phospho-α-D-ribose 1-diphosphate => AMP + diphosphate (EC 2.4.2.7; ADENPRIBOSYLTRAN-RXN)
   enzyme: adenine phosphoribosyltransferase, encoded by MA11_G04020, MA03_G20610, MA07_G07130, MA02_G20330, MA08_G10990, MA08_G18500, MA04_G23980, MA04_G39070, MA05_G01630

Genes (12): MA10_G12720, MA10_G12750, MA05_G24100, MA11_G04020, MA03_G20610, MA07_G07130, MA02_G20330, MA08_G10990, MA08_G18500, MA04_G23980, MA04_G39070, MA05_G01630

Identifier: PWY-6605
Synonyms: adenosine nucleosides salvage II
Pathway class: Adenine and Adenosine Salvage
Linked pathways: adenosine -> adenosine nucleotides degradation II
Evidence in the reference record: experimental

Summary (from the reference record of this pathway):
Adenosine nucleotides can be synthesized de novo. In that route AMP (AMP) is synthesized via inosine-5'-phosphate (IMP) and adenylo-succinate, which is converted to AMP by the action of adenylosuccinate lyase (see adenosine nucleotides de novo biosynthesis). Note that the free base adenine or the ribonucleoside adenosine are not produced via the de novo pathway. Many organisms can also recycle adenosine nucleotides by a combination of degradation and salvage pathways. The degradation pathways are responsible for the conversion of the nucleotides to the nucleoside (adenosine) and free base form (adenine), and further degradation to compounds that can be catabolized to basic building blocks (for example, see adenosine nucleotides degradation II). The pathway described here is found in both prokaryotic and eukaryotic organisms. In it the purine nucleoside is first hydrolyzed to ribose and an adenine base by nucleoside hydrolases. The bases are then converted to the mononucleotide form AMP by adenine-guanine phosphoribosyltransferase, which utilizes 5-phospho-α-D-ribose 1-diphosphate. The pathway has been described in both prokaryotes [PMID 4328693, 11027694] and green plants [PMID 861230, 12010467]. Other routes from adenosine to AMP are described in adenine and adenosine salvage I and adenine and adenosine salvage VI.
